Organism: Utricularia gibba
Source: MapMan bin assignment (PLAZA 5.0)

Genes assigned to this bin (1):
- unitig_699.g19366

MapMan bin: Protein translocation > peroxisome > importomer translocation system > cargo-receptor system > component Pex7
Identifier: 23.4.1.1.2
Parent bin: Protein translocation > peroxisome > importomer translocation system > cargo-receptor system
